Pathway: Glutathione metabolism - Anaerobacillus isosaccharinicus
KEGG pathway aia00480
Organism: Anaerobacillus isosaccharinicus (Prokaryotes > Bacteria > Bacilli > Anaerobacillus)
Derived from the reference map by orthology, which does not show that the pathway is active here.
Class: Metabolism > Metabolism of other amino acids

Reactions:
- 5-Oxoproline => L-Glutamate. ATP + 5-Oxoproline + 2 H2O <=> ADP + Orthophosphate + L-Glutamate (R00251, EC 3.5.2.9). Catalysed by 5-oxoprolinase (ATP-hydrolysing) subunit A: AWH56_024110.
- Glutathione => Cys-Gly + L-Glutamate. Glutathione + H2O <=> Cys-Gly + L-Glutamate (R00494, EC 3.4.19.13). Catalysed by gamma-glutamyltranspeptidase / glutathione hydrolase: AWH56_003385.
- Cys-Gly => Glycine + L-Cysteine. Cys-Gly + H2O <=> L-Cysteine + Glycine (R00899, EC 3.4.11.1). Catalysed by leucyl aminopeptidase: AWH56_011060.
- Glutathione + L-Amino acid => (5-L-Glutamyl)-L-amino acid + Cys-Gly. Glutathione + L-Amino acid <=> Cys-Gly + (5-L-Glutamyl)-L-amino acid (R01262, EC 2.3.2.2). Catalysed by gamma-glutamyltranspeptidase / glutathione hydrolase: AWH56_003385.
- R-S-Glutathione => R-S-Cysteinylglycine + L-Glutamate. R-S-Glutathione + H2O <=> R-S-Cysteinylglycine + L-Glutamate (R03916, EC 2.3.2.2). Catalysed by gamma-glutamyltranspeptidase / glutathione hydrolase: AWH56_003385.
- R-S-Cysteinylglycine => S-Substituted L-cysteine + Glycine. R-S-Cysteinylglycine + H2O <=> S-Substituted L-cysteine + Glycine (R04951, EC 3.4.11.1). Catalysed by leucyl aminopeptidase: AWH56_011060.
- NADP+ => NADPH. Isocitrate + NADP+ <=> 2-Oxoglutarate + CO2 + NADPH + H+ (R00267, EC 1.1.1.42). Catalysed by isocitrate dehydrogenase: icd (AWH56_014305), AWH56_023050.
- NADP+ => NADPH. 6-Phospho-D-gluconate + NADP+ <=> D-Ribulose 5-phosphate + CO2 + NADPH + H+ (R01528, EC 1.1.1.44). Catalysed by 6-phosphogluconate dehydrogenase: gndA (AWH56_017890).
- NADP+ => NADPH. beta-D-Glucose 6-phosphate + NADP+ <=> D-Glucono-1,5-lactone 6-phosphate + NADPH + H+ (R02736, EC 1.1.1.363, 1.1.1.49). Catalysed by glucose-6-phosphate 1-dehydrogenase: zwf (AWH56_017900).
- Putrescine => Spermidine. S-Adenosylmethioninamine + Putrescine <=> 5'-Methylthioadenosine + Spermidine (R01920, EC 2.5.1.16). Catalysed by spermidine synthase: speE (AWH56_006520).
- Cadaverine => Aminopropylcadaverine. S-Adenosylmethioninamine + Cadaverine <=> 5'-Methylthioadenosine + Aminopropylcadaverine (R08359, EC 2.5.1.16). Catalysed by spermidine synthase: speE.
